MapMan bin: Amino acid metabolism > amino acid degradation > gamma-aminobutyrate (GABA) > gamma-hydroxybutyrate formation > bifunctional gamma-hydroxybutyrate dehydrogenase and glyoxylate reductase
Species: Solanum lycopersicum
Database: MapMan bin assignment (MapMan store resource 539)
Identifier: 4.6.2.3.1
Parent bin: Amino acid metabolism > amino acid degradation > gamma-aminobutyrate (GABA) > gamma-hydroxybutyrate formation

Genes assigned to this bin (2):
- Solyc03g121720
- SSR1 (succinic semialdehyde reductase isofom1)
